Organism: Arabidopsis thaliana
Source: MapMan bin assignment (Mercator4 X4, Ensembl Plants 39)

Alpha chain (3):
- ACLA-1 (ATP-citrate lyase A-1)
- ACLA-2 (ATP-citrate lyase A-2)
- ACLA-3 (ATP-citrate lyase A-3)

Beta chain (2):
ACLB-2, ACLB-1

MapMan bin: Lipid metabolism > fatty acid synthesis > citrate shuttle > ATP-dependent citrate lyase complex
Identifier: 5.1.1.2
Parent bin: Lipid metabolism > fatty acid synthesis > citrate shuttle
Child terms with annotated genes: Lipid metabolism > fatty acid synthesis > citrate shuttle > ATP-dependent citrate lyase complex > alpha chain (3); Lipid metabolism > fatty acid synthesis > citrate shuttle > ATP-dependent citrate lyase complex > beta chain (2)
